Tryptophan Metabolism (PW684884)

Organism: Bacteroides coprocola
Category: Metabolic
Propagated by homology from PW000815

Description
The biosynthesis of L-tryptophan begins with L-glutamine interacting with a chorismate through a anthranilate synthase which results in a L-glutamic acid, a pyruvic acid, a hydrogen ion and a 2-aminobenzoic acid. The aminobenzoic acid interacts with a phosphoribosyl pyrophosphate through an anthranilate synthase component II resulting in a pyrophosphate and a N-(5-phosphoribosyl)-anthranilate. The latter compound is then metabolized by an indole-3-glycerol phosphate synthase / phosphoribosylanthranilate isomerase resulting in a 1-(o-carboxyphenylamino)-1-deoxyribulose 5'-phosphate. This compound then interacts with a hydrogen ion through a indole-3-glycerol phosphate synthase / phosphoribosylanthranilate isomerase resulting in the release of carbon dioxide, a water molecule and a (1S,2R)-1-C-(indol-3-yl)glycerol 3-phosphate. The latter compound then interacts with a D-glyceraldehyde 3-phosphate and an Indole. The indole interacts with an L-serine through a tryptophan synthase, β subunit dimer resulting in a water molecule and an L-tryptophan. The metabolism of L-tryptophan starts with L-tryptophan being dehydrogenated by a tryptophanase / L-cysteine desulfhydrase resulting in the release of a hydrogen ion, an Indole and a 2-aminoacrylic acid. The latter compound is isomerized into a 2-iminopropanoate. This compound then interacts with a water molecule and a hydrogen ion spontaneously resulting in the release of an Ammonium and a pyruvic acid. The pyruvic acid then interacts with a coenzyme A through a NAD driven pyruvate dehydrogenase complex resulting in the release of a NADH, a carbon dioxide and an Acetyl-CoA

Reactions among these elements
1. 2-Aminoacrylic acid => 2-iminopropanoate
2. 2-iminopropanoate + Water + Hydrogen Ion => Ammonium + Pyruvic acid

Compounds and other labels in the diagram
(1S,2R)-1-C-(indol-3-yl)glycerol 3-phosphate; 1-(o-carboxyphenylamino)-1'-deoxyribulose 5'-phosphate; 2-Aminoacrylic acid; 2-Aminobenzoic acid; 2-iminopropanoate; Acetyl-CoA; Ammonium; Chorismate; D-Glutamine; D-Glyceraldehyde 3-phosphate; Indole; L-Glutamic acid; L-Glutamine; L-Serine; L-Tryptophan;  N-(5-phosphoribosyl)-anthranilate; NAD; NADH; Phosphoribosyl pyrophosphate; Pyruvic acid